Phytohormone action > brassinosteroid > biosynthesis > steroid 5-alpha-reductase (DET2)
Avicennia marina, MapMan bin assignment (PLAZA 5.0)

Identifier: 11.3.1.3
Parent bin: Phytohormone action > brassinosteroid > biosynthesis

Genes assigned to this bin (1):
- MSTRG.19034
